# RNA processing > pre-mRNA splicing > U12-type-intron-specific minor spliceosome > splicing factor (RGH3)

Organism: Eucalyptus grandis
Source: MapMan bin assignment (PLAZA 5.0)

Genes assigned to this bin (1):
- LOC104452466 (zinc finger CCCH domain-containing protein 5)

Identifier: 16.2.4.3
Parent bin: RNA processing > pre-mRNA splicing > U12-type-intron-specific minor spliceosome
